Pathway: Bacterial secretion system - Roseovarius indicus
KEGG pathway rid03070
Organism: Roseovarius indicus (Prokaryotes > Bacteria > Alphaproteobacteria > Roseovarius)
Projected from a reference pathway through KEGG orthologs, so not all of it need apply to this organism.
Class: Environmental Information Processing > Membrane transport

## Genes
bepC_2 (RIdsm_03571): Outer membrane efflux protein BepC precursor [K12340]
RIdsm_02234: bifunctional preprotein translocase subunit SecD/SecF [K12257]
RIdsm_00215: preprotein translocase subunit SecE [K03073]
RIdsm_03296: preprotein translocase subunit SecG [K03075]
RIdsm_03872: preprotein translocase subunit SecY [K03076]
RIdsm_02233: preprotein translocase subunit YajC [K03210]
yidC (RIdsm_04568): Oxa1Ec [K03217]
RIdsm_05186: preprotein translocase subunit SecA [K03070; EC 7.4.2.8]
ftsY (RIdsm_03479): Signal recognition particle receptor FtsY [K03110]
secB (RIdsm_05243): Protein-export protein SecB [K03071]
ffh (RIdsm_04814): p48 [K03106; EC 3.6.5.4]
tatAd (RIdsm_02388): Sec-independent protein translocase protein TatAd [K03116]
tatB (RIdsm_02389): Sec-independent protein translocase protein TatB [K03117]
tatC (RIdsm_02390): Sec-independent protein translocase protein TatC [K03118]
virB2_1 (RIdsm_05356): Type IV secretion system protein virB2 precursor [K03197]
virB2_2 (RIdsm_05958): Type IV secretion system protein virB2 precursor [K03197]
RIdsm_05622: Type IV secretory pathway, VirB2 components (pilins) [K03197]
RIdsm_05355: type IV secretion system protein VirB3 [K03198]
RIdsm_05957: type IV secretion system protein VirB3 [K03198]
RIdsm_05348: P-type DNA transfer protein VirB5 [K03200]
RIdsm_05951: P-type DNA transfer protein VirB5 [K03200]
RIdsm_05627: P-type DNA transfer protein VirB5 [K03200]
virB9_1 (RIdsm_05346): Type IV secretion system protein virB9 precursor [K03204]
virB9_3 (RIdsm_05949): Type IV secretion system protein virB9 precursor [K03204]
virB9_2 (RIdsm_05629): Type IV secretion system protein virB9 precursor [K03204]
RIdsm_05342: TrbL/VirB6 plasmid conjugal transfer protein [K03201]
RIdsm_05944: TrbL/VirB6 plasmid conjugal transfer protein [K03201]
RIdsm_05633: TrbL/VirB6 plasmid conjugal transfer protein [K03201]
RIdsm_05347: type IV secretion system protein VirB8 [K03203]
RIdsm_05950: type IV secretion system protein VirB8 [K03203]
RIdsm_05628: type IV secretion system protein VirB8 [K03203]
ptlG_1 (RIdsm_05345): Pertussis toxin liberation protein G [K03195]
ptlG_3 (RIdsm_05948): Pertussis toxin liberation protein G [K03195]
ptlG_2 (RIdsm_05630): Pertussis toxin liberation protein G [K03195]
virB4_1 (RIdsm_05351): Type IV secretion system protein virB4 [K03199; EC 7.4.2.8]
virB4_3 (RIdsm_05956): Type IV secretion system protein virB4 [K03199; EC 7.4.2.8]
virB4_2 (RIdsm_05624): Type IV secretion system protein virB4 [K03199; EC 7.4.2.8]
RIdsm_05344: Type IV secretion system protein VirB11 [K03196; EC 7.4.2.8]
RIdsm_05947: Type IV secretion system protein VirB11 [K03196; EC 7.4.2.8]
RIdsm_05631: Type IV secretion system protein VirB11 [K03196; EC 7.4.2.8]
traG_2 (RIdsm_05335): Conjugal transfer protein TraG [K03205; EC 7.4.2.8]
traG_4 (RIdsm_05935): Conjugal transfer protein TraG [K03205; EC 7.4.2.8]
traG_3 (RIdsm_05644): Conjugal transfer protein TraG [K03205; EC 7.4.2.8]
traG_1 (RIdsm_00067): Conjugal transfer protein TraG [K03205; EC 7.4.2.8]
